# External stimuli response > damage

Organism: Musa acuminata
Source: MapMan bin assignment (PLAZA 5.0)

External stimuli response > damage > Pep-elicitor peptide receptor kinase (PEPR) (1):
Ma06_g00140

Identifier: 26.8
Parent bin: External stimuli response
Child terms with annotated genes: External stimuli response > damage > Pep-elicitor peptide receptor kinase (PEPR) (1)
